One subsystem of EMBL GEMs Rouxiella chamberiensis 130333, a genome-scale metabolic model of Rouxiella chamberiensis 130333: 33 reactions and 33 genes.
The model file names no subsystems; reactions are grouped by the subsystem or pathway that their identifiers have in BiGG, VMH, KEGG or MetaCyc, so a group may be only a fragment of its pathway.

1. D-alanine-D-alanine dipeptidase, EC 3.4.13.22
   D-Alanyl-D-alanine + H2O => 2 D-Alanine  (cytosol)
   Genes: WP_045047162.1

2. L-alanyl-gamma-glutamate epimerase, EC 5.1.1.20
   L-alanine-D-glutamate <=> L-alanine-L-glutamate  (cytosol)
   Genes: WP_045047712.1

3. L-alanyl-gamma-L-glutamate peptidase, EC 3.4.13.18
   L-alanine-L-glutamate + H2O => L-Alanine + L-Glutamate  (cytosol)
   Genes: WP_045049368.1

4. Murein D,D-endopeptidase (murein3px4p) (periplasm)
   H2O + Two disacharide linked murein units, tripeptide crosslinked tetrapeptide (A2pm->D-ala) (middle of chain) => Two linked disacharide tetrapeptide and tripeptide murein units (uncrosslinked, middle of chain)  (periplasm)
   Genes: WP_045047417.1 or WP_045049009.1 or WP_082050956.1

5. Murein lytic transglycosylase (murein4p3p) (periplasm)
   Two linked disacharide tetrapeptide and tripeptide murein units (uncrosslinked, middle of chain) => N-Acetyl-D-glucosamine(anhydrous)N-Acetylmuramyl-tripeptide + N-Acetyl-D-glucosamine(anhydrous)N-Acetylmuramyl-tetrapeptide  (periplasm)
   Genes: WP_045045993.1 or WP_045048427.1 or WP_045049183.1 or WP_045049405.1 or WP_045049479.1 or WP_072045095.1 or WP_082050950.1

6. N-Acetyl-D-glucosamine(anhydrous)N-Acetylmuramyl-tripeptide amidase (periplasm)
   N-Acetyl-D-glucosamine(anhydrous)N-Acetylmuramyl-tripeptide + H2O => L-alanine-D-glutamate-meso-2,6-diaminoheptanedioate + N-Acetyl-D-glucosamine(anhydrous)N-Acetylmuramic acid  (periplasm)
   Genes: WP_045047537.1 or WP_045047999.1 or WP_045048975.1 or WP_045049480.1

7. GlcNAc-anhMurNAc transport in via proton symport (periplasm)
   N-Acetyl-D-glucosamine(anhydrous)N-Acetylmuramic acid [periplasm] + H+ [periplasm] => N-Acetyl-D-glucosamine(anhydrous)N-Acetylmuramic acid [cytosol] + H+ [cytosol]
   Genes: WP_045046055.1

8. N-Acetyl-D-glucosamine(anhydrous)N-Acetylmuramyl beta -1,4-N-acetylglucosaminidase
   N-Acetyl-D-glucosamine(anhydrous)N-Acetylmuramic acid + H2O => N-Acetyl-D-glucosamine + 1,6-anhydrous-N-Acetylmuramate  (cytosol)
   Genes: WP_045046482.1

9. N-acetylglucosamine kinase, EC 2.7.1.59
   N-Acetyl-D-glucosamine + ATP => N-Acetyl-D-glucosamine 6-phosphate + ADP + H+  (cytosol)
   Genes: WP_045047150.1

10. 1,6-anhydrous-N-Acetylmuramate kinase
   1,6-anhydrous-N-Acetylmuramate + ATP + H2O => N-acetylmuramate 6-phosphate + ADP + H+  (cytosol)
   Genes: WP_045046621.1

11. GlcNAc-anhMurNAc tripeptide transport in via proton symport (periplasm)
   N-Acetyl-D-glucosamine(anhydrous)N-Acetylmuramyl-tripeptide [periplasm] + H+ [periplasm] => N-Acetyl-D-glucosamine(anhydrous)N-Acetylmuramyl-tripeptide [cytosol] + H+ [cytosol]
   Genes: WP_045046055.1

12. N-Acetyl-D-glucosamine(anhydrous)N-Acetylmuramyl-tripeptide amidase
   N-Acetyl-D-glucosamine(anhydrous)N-Acetylmuramyl-tripeptide + H2O => L-alanine-D-glutamate-meso-2,6-diaminoheptanedioate + N-Acetyl-D-glucosamine(anhydrous)N-Acetylmuramic acid  (cytosol)
   Genes: WP_045048506.1

13. UDP-N-acetylmuramate:L-alanyl-gamma-D-glutamyl-meso-diaminopimelate ligase
   L-alanine-D-glutamate-meso-2,6-diaminoheptanedioate + ATP + UDP-N-acetylmuramate => ADP + H+ + Phosphate + UDP-N-acetylmuramoyl-L-alanyl-D-gamma-glutamyl-meso-2,6-diaminopimelate  (cytosol)
   Genes: WP_045049002.1

14. N-Acetyl-D-glucosamine(anhydrous)N-Acetylmuramyl-tripeptide beta -1,4-N-acetylglucosaminidase
   N-Acetyl-D-glucosamine(anhydrous)N-Acetylmuramyl-tripeptide + H2O => N-Acetyl-D-glucosamine + 1,6-anhydrous-N-Acetylmuramyl-tripeptide  (cytosol)
   Genes: WP_045046482.1

15. Anhydrous-N-Acetylmuramyl-tripeptide amidase
   1,6-anhydrous-N-Acetylmuramyl-tripeptide + H2O => L-alanine-D-glutamate-meso-2,6-diaminoheptanedioate + 1,6-anhydrous-N-Acetylmuramate  (cytosol)
   Genes: WP_045048506.1

16. N-Acetyl-D-glucosamine(anhydrous)N-Acetylmuramyl-tetrapeptide amidase (periplasm)
   N-Acetyl-D-glucosamine(anhydrous)N-Acetylmuramyl-tetrapeptide + H2O => L-alanine-D-glutamate-meso-2,6-diaminoheptanedioate-D-alanine + N-Acetyl-D-glucosamine(anhydrous)N-Acetylmuramic acid  (periplasm)
   Genes: WP_045047537.1 or WP_045047999.1 or WP_045048975.1 or WP_045049480.1

17. Tetrapeptide (LalaDgluMdapDala) transport via ABC system (periplasm)
   ATP [cytosol] + H2O [cytosol] + L-alanine-D-glutamate-meso-2,6-diaminoheptanedioate-D-alanine [periplasm] => L-alanine-D-glutamate-meso-2,6-diaminoheptanedioate-D-alanine [cytosol] + ADP [cytosol] + H+ [cytosol] + Phosphate [cytosol]
   Genes: WP_045046654.1 and WP_045046655.1 and WP_045046656.1 and WP_045046657.1 and WP_045046882.1

18. Tetrapeptide L,D-carboxypeptidase
   L-alanine-D-glutamate-meso-2,6-diaminoheptanedioate-D-alanine + H2O => L-alanine-D-glutamate-meso-2,6-diaminoheptanedioate + D-Alanine  (cytosol)
   Genes: WP_045048945.1

19. UDP-N-acetylmuramate:L-alanyl-gamma-D-glutamyl-meso-diaminopimelate-D-alanine ligase
   L-alanine-D-glutamate-meso-2,6-diaminoheptanedioate-D-alanine + ATP + UDP-N-acetylmuramate => ADP + H+ + Phosphate + UDP-N-acetylmuramoyl-L-alanyl-D-gamma-glutamyl-meso-2,6-diaminopimelate-D-alanine  (cytosol)
   Genes: WP_045049002.1

20. UDP-N-acetylmuramoyl-L-alanyl-D-gamma-glutamyl-meso-2,6-diaminopimelate-D-alanine L,D-carboxypeptidase
   H2O + UDP-N-acetylmuramoyl-L-alanyl-D-gamma-glutamyl-meso-2,6-diaminopimelate-D-alanine => D-Alanine + UDP-N-acetylmuramoyl-L-alanyl-D-gamma-glutamyl-meso-2,6-diaminopimelate  (cytosol)
   Genes: WP_045048945.1

21. GlcNAc-anhMurNAc tetrapeptide transport in via proton symport (periplasm)
   N-Acetyl-D-glucosamine(anhydrous)N-Acetylmuramyl-tetrapeptide [periplasm] + H+ [periplasm] => N-Acetyl-D-glucosamine(anhydrous)N-Acetylmuramyl-tetrapeptide [cytosol] + H+ [cytosol]
   Genes: WP_045046055.1

22. N-Acetyl-D-glucosamine(anhydrous)N-Acetylmuramyl-tetrapeptide amidase
   N-Acetyl-D-glucosamine(anhydrous)N-Acetylmuramyl-tetrapeptide + H2O => L-alanine-D-glutamate-meso-2,6-diaminoheptanedioate-D-alanine + N-Acetyl-D-glucosamine(anhydrous)N-Acetylmuramic acid  (cytosol)
   Genes: WP_045048506.1

23. N-Acetyl-D-glucosamine(anhydrous)N-Acetylmuramyl-tetrapeptide L,D-carboxypeptidase
   N-Acetyl-D-glucosamine(anhydrous)N-Acetylmuramyl-tetrapeptide + H2O => D-Alanine + N-Acetyl-D-glucosamine(anhydrous)N-Acetylmuramyl-tripeptide  (cytosol)
   Genes: WP_045048945.1

24. N-Acetyl-D-glucosamine(anhydrous)N-Acetylmuramyl-tetrapeptide beta -1,4-N-acetylglucosaminidase
   N-Acetyl-D-glucosamine(anhydrous)N-Acetylmuramyl-tetrapeptide + H2O => N-Acetyl-D-glucosamine + 1,6-anhydrous-N-Acetylmuramyl-tetrapeptide  (cytosol)
   Genes: WP_045046482.1

25. Anhydrous-N-Acetylmuramyl-tetrapeptide amidase
   1,6-anhydrous-N-Acetylmuramyl-tetrapeptide + H2O => L-alanine-D-glutamate-meso-2,6-diaminoheptanedioate-D-alanine + 1,6-anhydrous-N-Acetylmuramate  (cytosol)
   Genes: WP_045048506.1

26. Anhydrous-N-Acetylmuramyl-tetrapeptide L,D-carboxypeptidase
   1,6-anhydrous-N-Acetylmuramyl-tetrapeptide + H2O => D-Alanine + 1,6-anhydrous-N-Acetylmuramyl-tripeptide  (cytosol)
   Genes: WP_045048945.1

27. Murein D,D-endopeptidase (murein5px4p) (periplasm)
   H2O + Two disacharide linked murein units, pentapeptide crosslinked tetrapeptide (A2pm->D-ala) (middle of chain) => Two linked disacharide pentapeptide and tetrapeptide murein units (uncrosslinked, middle of chain)  (periplasm)
   Genes: WP_045047417.1 or WP_045049009.1 or WP_082050956.1

28. Murein D,D-endopeptidase (murein4px4px4p) (periplasm)
   H2O + Three disacharide linked murein units (tetrapeptide crosslinked tetrapeptide (A2pm->D-ala) & tetrapeptide corsslinked tetrapeptide (A2pm->D-ala)) (middle of chain) => Three disacharide linked murein units (tetrapeptide crosslinked tetrapeptide (A2pm->D-ala), one uncrosslinked tetrapaptide) (middle of chain)  (periplasm)
   Genes: WP_045047417.1 or WP_045049009.1 or WP_082050956.1

29. Murein lytic transglycosylase (murein4px4p4p) (periplasm)
   Three disacharide linked murein units (tetrapeptide crosslinked tetrapeptide (A2pm->D-ala), one uncrosslinked tetrapaptide) (middle of chain) => N-Acetyl-D-glucosamine(anhydrous)N-Acetylmuramyl-tetrapeptide + Two disacharide linked murein units, tetrapeptide corsslinked tetrapeptide (A2pm->D-ala) (middle of chain)  (periplasm)
   Genes: WP_045045993.1 or WP_045048427.1 or WP_045049183.1 or WP_045049405.1 or WP_045049479.1 or WP_072045095.1 or WP_082050950.1

30. Murein D,D-endopeptidase (murein4px4p) (periplasm)
   H2O + Two disacharide linked murein units, tetrapeptide corsslinked tetrapeptide (A2pm->D-ala) (middle of chain) => Two linked disacharide tetrapeptide murein units (uncrosslinked, middle of chain)  (periplasm)
   Genes: WP_045047417.1 or WP_045049009.1 or WP_082050956.1

31. Murein lytic transglycosylase (murein4p4p) (periplasm)
   Two linked disacharide tetrapeptide murein units (uncrosslinked, middle of chain) => 2 N-Acetyl-D-glucosamine(anhydrous)N-Acetylmuramyl-tetrapeptide  (periplasm)
   Genes: WP_045045993.1 or WP_045048427.1 or WP_045049183.1 or WP_045049405.1 or WP_045049479.1 or WP_072045095.1 or WP_082050950.1

32. Murein L,D-endopeptidase (murein5px3p) (periplasm)
   H2O + Two disacharide linked murein units, pentapeptide corsslinked tripeptide (A2pm->A2pm) (middle of chain) => Two linked disacharide pentapeptide and tripeptide murein units (uncrosslinked, middle of chain)  (periplasm)
   Genes: WP_045046976.1 or WP_045048092.1 or WP_045049411.1 or WP_045049712.1

33. Murein lytic transglycosylase (murein3p3p) (periplasm)
   Two linked disacharide tripeptide murein units (uncrosslinked, middle of chain) => 2 N-Acetyl-D-glucosamine(anhydrous)N-Acetylmuramyl-tripeptide  (periplasm)
   Genes: WP_045045993.1 or WP_045048427.1 or WP_045049183.1 or WP_045049405.1 or WP_045049479.1 or WP_072045095.1 or WP_082050950.1

Genes: WP_045048945.1, WP_045046654.1, WP_045046655.1, WP_045046656.1, WP_045046657.1, WP_045046882.1, WP_045047150.1, WP_045048506.1, WP_045047537.1, WP_045047999.1, WP_045048975.1, WP_045049480.1, WP_045046482.1, WP_045046055.1, WP_045047162.1, WP_045047712.1, WP_045046621.1, WP_045049368.1, WP_045047417.1, WP_045049009.1, WP_082050956.1, WP_045046976.1, WP_045048092.1, WP_045049411.1, WP_045049712.1, WP_045045993.1, WP_045048427.1, WP_045049183.1, WP_045049405.1, WP_045049479.1, WP_072045095.1, WP_082050950.1, WP_045049002.1

Subsystem: Murein Recycling